Carbohydrate digestion and absorption - Bos mutus (wild yak)
KEGG pathway bom04973
Organism: Bos mutus (wild yak) (Eukaryotes > Animals > Mammals > Artiodactyla)
Genes are placed on KEGG's reference pathway by orthology. The organism may not use every step.
Class: Organismal Systems > Digestive system

Interactions and regulation (reference wiring, genes placed by orthology):
  Key: -> activation, -| inhibition, => induced expression, =| repressed expression, --- binding, -+- dissociation, ..> indirect effect, -/- lost interaction, ... state change.
  D-Fructose -> PIK3R1 group (PIK3R1, PIK3R3, PIK3R2, PIK3CD, PIK3CA, PIK3CB)
  PIK3R1 group -> Phosphatidylinositol-3,4,5-trisphosphate
  Phosphatidylinositol-3,4,5-trisphosphate -> AKT3/AKT2/AKT1
  AKT3/AKT2/AKT1 -> SLC2A5 (indirect effect)
  the complex of TAS1R2 + TAS1R3 -> GNAT3
  GNAT3 -> PLCB4 group (PLCB4, PLCB1, PLCB3, PLCB2)
  PLCB4 group -> Diacylglycerol
  Diacylglycerol -> PRKCB
  PRKCB -> SLC2A2 (indirect effect)

Genes:
  HKDC1 (102268099): hexokinase HKDC1 [K00844; EC 2.7.1.1]
  HK1 (102270322): hexokinase-1 [K00844; EC 2.7.1.1]
  HK2 (102274810): hexokinase-2 [K00844; EC 2.7.1.1]
  HK3 (102275095): hexokinase-3 isoform X1 [K00844; EC 2.7.1.1]
  PIK3CD (102274461): phosphatidylinositol 4,5-bisphosphate 3-kinase catalytic subunit delta isoform isoform X1 [K00922; EC 2.7.1.153]
  PIK3CA (102274553): phosphatidylinositol 4,5-bisphosphate 3-kinase catalytic subunit alpha isoform [K00922; EC 2.7.1.153]
  PIK3CB (102277548): phosphatidylinositol 4,5-bisphosphate 3-kinase catalytic subunit beta isoform [K00922; EC 2.7.1.153]
  G6PC2 (102275376): glucose-6-phosphatase 2 [K01084; EC 3.1.3.9]
  G6PC3 (102276125): glucose-6-phosphatase 3 isoform X1 [K01084; EC 3.1.3.9]
  G6PC1 (102288249): glucose-6-phosphatase catalytic subunit 1 isoform X1 [K01084; EC 3.1.3.9]
  102275141: alpha-amylase 2B [K01176; EC 3.2.1.1]
  AMY2B (102275430): alpha-amylase 2B [K01176; EC 3.2.1.1]
  SI (102268612): sucrase-isomaltase, intestinal [K01203; EC 3.2.1.48, 3.2.1.10]
  LCT (102279578): lactase [K01229; EC 3.2.1.108, 3.2.1.62]
  FXYD2 (102275041): FXYD domain containing ion transport regulator 2 [K01538]
  ATP1A3 (102270922): ATPase Na+/K+ transporting subunit alpha 3 [K01539; EC 7.2.2.13]
  ATP1A2 (102271837): ATPase Na+/K+ transporting subunit alpha 2 [K01539; EC 7.2.2.13]
  ATP1A4 (102272122): ATPase Na+/K+ transporting subunit alpha 4 [K01539; EC 7.2.2.13]
  ATP1A1 (102287260): ATPase Na+/K+ transporting subunit alpha 1 [K01539; EC 7.2.2.13]
  ATP1B1 (102270497): ATPase Na+/K+ transporting subunit beta 1 [K01540]
  ATP1B3 (102270637): ATPase Na+/K+ transporting subunit beta 3 [K01540]
  ATP1B2 (102272087): ATPase Na+/K+ transporting subunit beta 2 [K01540]
  ATP1B4 (102282617): ATPase Na+/K+ transporting family member beta 4 [K01540]
  PIK3R1 (102266922): phosphatidylinositol 3-kinase regulatory subunit alpha isoform X1 [K02649]
  PIK3R3 (102280296): phosphatidylinositol 3-kinase regulatory subunit gamma isoform X1 [K02649]
  PIK3R2 (102286868): phosphatidylinositol 3-kinase regulatory subunit beta [K02649]
  AKT3 (102265427): RAC-gamma serine/threonine-protein kinase isoform X1 [K04456; EC 2.7.11.1]
  AKT2 (102275199): AKT serine/threonine kinase 2 [K04456; EC 2.7.11.1]
  AKT1 (102283212): RAC-alpha serine/threonine-protein kinase [K04456; EC 2.7.11.1]
  TAS1R2 (102265018): taste receptor type 1 member 2 [K04625]
  TAS1R3 (102274056): taste receptor type 1 member 3 [K04626]
  CACNA1D (102271623): voltage-dependent L-type calcium channel subunit alpha-1D isoform X5 [K04851]
  PLCB4 (102264989): 1-phosphatidylinositol 4,5-bisphosphate phosphodiesterase beta-4 isoform X1 [K05858; EC 3.1.4.11]
  PLCB1 (102273347): 1-phosphatidylinositol 4,5-bisphosphate phosphodiesterase beta-1 isoform X1 [K05858; EC 3.1.4.11]
  PLCB3 (102276260): 1-phosphatidylinositol 4,5-bisphosphate phosphodiesterase beta-3 isoform X1 [K05858; EC 3.1.4.11]
  PLCB2 (102278948): LOW QUALITY PROTEIN: 1-phosphatidylinositol 4,5-bisphosphate phosphodiesterase beta-2 [K05858; EC 3.1.4.11]
  SLC2A2 (102277237): solute carrier family 2 member 2 [K07593]
  SLC2A5 (102266649): solute carrier family 2, facilitated glucose transporter member 5 [K08143]
  SLC37A4 (102266669): solute carrier family 37 member 4 [K08171]
  MGAM (102265977): maltase-glucoamylase [K12047; EC 3.2.1.20, 3.2.1.3]
  MGAM2 (102270662): probable maltase-glucoamylase 2 [K12047; EC 3.2.1.20, 3.2.1.3]
  SLC5A1 (102280176): solute carrier family 5 member 1 [K14158]
  102283818: sodium/glucose cotransporter 1 [K14158]
  PRKCB (102274116): protein kinase C beta type isoform X1 [K19662; EC 2.7.11.13]
  GNAT3 (102273341): guanine nucleotide-binding protein G(t) subunit alpha 3 [K19729]
